Organism: Aquabacterium olei. Proteins placed by automatic annotation (unreviewed entries).

Sub-pathway: FAD from FMN
Step 1 of 1: FAD synthase (EC 2.7.7.2); riboflavin kinase (EC 2.7.1.26). Genes: DEH84_13135 (A0A2U8FTY7)
  FMN + ATP + H(+) = FAD + diphosphate [RHEA:17237]
  riboflavin + ATP = FMN + ADP + H(+) [RHEA:14357]

Pathway: FAD biosynthesis (cofactor biosynthesis) in Aquabacterium olei.
